# RNA processing > pre-mRNA splicing > spliceosome-associated non-snRNP MOS4-associated complex (MAC) > core components > component CDC5/MAC1

Organism: Acer truncatum
Source: MapMan bin assignment (PLAZA 5.0)

Genes assigned to this bin (1):
- Atru.chr2.968

Identifier: 16.2.5.1.2
Parent bin: RNA processing > pre-mRNA splicing > spliceosome-associated non-snRNP MOS4-associated complex (MAC) > core components
